IMP biosynthesis via de novo pathway in Barrientosiimonas humi

Class: Purine metabolism. Proteins placed by automatic annotation (unreviewed entries).

Sub-pathway: IMP from 5-formamido-1-(5-phospho-D-ribosyl)imidazole-4-carboxamide
Step 1 of 1: IMP cyclohydrolase (EC 3.5.4.10); phosphoribosylaminoimidazolecarboxamide formyltransferase (EC 2.1.2.3). Genes: purH (FB554_2277, A0A542XE67)
  IMP + H2O = 5-formamido-1-(5-phospho-D-ribosyl)imidazole-4-carboxamide [RHEA:18445]
  (6R)-10-formyltetrahydrofolate + 5-amino-1-(5-phospho-beta-D-ribosyl)imidazole-4-carboxamide = 5-formamido-1-(5-phospho-D-ribosyl)imidazole-4-carboxamide + (6S)-5,6,7,8-tetrahydrofolate [RHEA:22192]

Sub-pathway: N(1)-(5-phospho-D-ribosyl)glycinamide from 5-phospho-alpha-D-ribose 1-diphosphate
Step 1 of 2: amidophosphoribosyltransferase (EC 2.4.2.14). Genes: purF (FB554_2646, A0A542XF74)
  5-phospho-beta-D-ribosylamine + L-glutamate + diphosphate = 5-phospho-alpha-D-ribose 1-diphosphate + L-glutamine + H2O [RHEA:14905]
Step 2 of 2: phosphoribosylamine--glycine ligase (EC 6.3.4.13). Genes: purD (FB554_2657, A0A542XF83)
  5-phospho-beta-D-ribosylamine + glycine + ATP = N(1)-(5-phospho-beta-D-ribosyl)glycinamide + ADP + phosphate + H(+) [RHEA:17453]

Sub-pathway: N(2)-formyl-N(1)-(5-phospho-D-ribosyl)glycinamide from N(1)-(5-phospho-D-ribosyl)glycinamide (10-formyl THF route)
Step 1 of 1: phosphoribosylglycinamide formyltransferase 1 (EC 2.1.2.2). Genes: purN (FB554_2275, A0A542XE65)
  N(1)-(5-phospho-beta-D-ribosyl)glycinamide + (6R)-10-formyltetrahydrofolate = N(2)-formyl-N(1)-(5-phospho-beta-D-ribosyl)glycinamide + (6S)-5,6,7,8-tetrahydrofolate + H(+) [RHEA:15053]

Sub-pathway: 5-amino-1-(5-phospho-D-ribosyl)imidazole from N(2)-formyl-N(1)-(5-phospho-D-ribosyl)glycinamide
Step 1 of 2: phosphoribosylformylglycinamidine synthase (EC 6.3.5.3). Genes: purL (FB554_2653, A0A542XF80)
  N(2)-formyl-N(1)-(5-phospho-beta-D-ribosyl)glycinamide + L-glutamine + ATP + H2O = 2-formamido-N(1)-(5-O-phospho-beta-D-ribosyl)acetamidine + L-glutamate + ADP + phosphate + H(+) [RHEA:17129]
Step 2 of 2: phosphoribosylformylglycinamidine cyclo-ligase (EC 6.3.3.1). Genes: purM (FB554_2645, A0A542XF70)
  2-formamido-N(1)-(5-O-phospho-beta-D-ribosyl)acetamidine + ATP = 5-amino-1-(5-phospho-beta-D-ribosyl)imidazole + ADP + phosphate + H(+) [RHEA:23032]

Sub-pathway: 5-amino-1-(5-phospho-D-ribosyl)imidazole-4-carboxylate from 5-amino-1-(5-phospho-D-ribosyl)imidazole (N5-CAIR route)
Step 1 of 2: 5-(carboxyamino)imidazole ribonucleotide synthase (EC 6.3.4.18). Genes: purK (FB554_2124, A0A542XDR3)
  5-amino-1-(5-phospho-beta-D-ribosyl)imidazole + hydrogencarbonate + ATP = 5-carboxyamino-1-(5-phospho-D-ribosyl)imidazole + ADP + phosphate + 2 H(+) [RHEA:19317]
Step 2 of 2: 5-(carboxyamino)imidazole ribonucleotide mutase (EC 5.4.99.18). Genes: purE (FB554_2123, A0A542XDX4)
  5-carboxyamino-1-(5-phospho-D-ribosyl)imidazole + H(+) = 5-amino-1-(5-phospho-D-ribosyl)imidazole-4-carboxylate [RHEA:13193]

Sub-pathway: 5-amino-1-(5-phospho-D-ribosyl)imidazole-4-carboxamide from 5-amino-1-(5-phospho-D-ribosyl)imidazole-4-carboxylate
Step 1 of 2: phosphoribosylaminoimidazolesuccinocarboxamide synthase (EC 6.3.2.6). Genes: purC (FB554_2656, A0A542XF84)
  5-amino-1-(5-phospho-D-ribosyl)imidazole-4-carboxylate + L-aspartate + ATP = (2S)-2-[5-amino-1-(5-phospho-beta-D-ribosyl)imidazole-4-carboxamido]succinate + ADP + phosphate + 2 H(+) [RHEA:22628]
Step 2 of 2: adenylosuccinate lyase (EC 4.3.2.2). Genes: FB554_3192 (A0A542WZC7)
  (2S)-2-[5-amino-1-(5-phospho-beta-D-ribosyl)imidazole-4-carboxamido]succinate = 5-amino-1-(5-phospho-beta-D-ribosyl)imidazole-4-carboxamide + fumarate [RHEA:23920]
  N(6)-(1,2-dicarboxyethyl)-AMP = fumarate + AMP [RHEA:16853]

Sub-pathway: formate from 10-formyl-5,6,7,8-tetrahydrofolate
Step 1 of 1: formyltetrahydrofolate deformylase (EC 3.5.1.10). Genes: purU (FB554_3029, A0A542XGA3)
  (6R)-10-formyltetrahydrofolate + H2O = (6S)-5,6,7,8-tetrahydrofolate + formate + H(+) [RHEA:19833]
